Ribosome 50S subunit in Mesoplasma florum W37

Genome GCF_000479355.1 (Mycoplasmota); 31 of 33 orthologous groups present.

- RplA, Ribosomal protein L1 (COG0081): MFLW37_RS03415 (WP_011183505.1, 227 aa)
- RplB, Ribosomal protein L2 (COG0090): MFLW37_RS00660 (WP_011183023.1, 281 aa)
- RplC, Ribosomal protein L3 (COG0087): MFLW37_RS00645 (WP_011183020.1, 238 aa)
- RplD, Ribosomal protein L4 (COG0088): MFLW37_RS00650 (WP_011183021.1, 208 aa)
- RplE, Ribosomal protein L5 (COG0094): MFLW37_RS00705 (WP_023025464.1, 180 aa)
- RplF, Ribosomal protein L6P/L9E (COG0097): MFLW37_RS00720 (WP_023025468.1, 180 aa)
- RplI, Ribosomal protein L9 (COG0359): MFLW37_RS00445 (WP_023025413.1, 147 aa)
- RplJ, Ribosomal protein L10 (COG0244): MFLW37_RS03390 (WP_023026154.1, 166 aa)
- RplK, Ribosomal protein L11 (COG0080): MFLW37_RS03420 (WP_023026164.1, 142 aa)
- RplL, Ribosomal protein L7/L12 (COG0222): MFLW37_RS03385 (WP_011183499.1, 122 aa)
- RplM, Ribosomal protein L13 (COG0102): MFLW37_RS02710 (WP_023025963.1, 150 aa)
- RplN, Ribosomal protein L14 (COG0093): MFLW37_RS00695 (WP_011183030.1, 122 aa)
- RplO, Ribosomal protein L15 (COG0200): MFLW37_RS00735 (WP_011183038.1, 145 aa)
- RplP, Ribosomal protein L16/L10AE (COG0197): MFLW37_RS00680 (WP_011183027.1, 137 aa)
- RplQ, Ribosomal protein L17 (COG0203): MFLW37_RS00785 (WP_011183048.1, 119 aa)
- RplR, Ribosomal protein L18 (COG0256): MFLW37_RS00725 (WP_011183036.1, 115 aa)
- RplS, Ribosomal protein L19 (COG0335): MFLW37_RS03060 (WP_011183437.1, 128 aa)
- RplT, Ribosomal protein L20 (COG0292): MFLW37_RS01025 (WP_023025522.1, 120 aa)
- RplU, Ribosomal protein L21 (COG0261): MFLW37_RS02400 (WP_011183340.1, 99 aa)
- RplV, Ribosomal protein L22 (COG0091): MFLW37_RS00670 (WP_011183025.1, 112 aa)
- RplW, Ribosomal protein L23 (COG0089): MFLW37_RS00655 (WP_011183022.1, 94 aa)
- RplX, Ribosomal protein L24 (COG0198): MFLW37_RS00700 (WP_011183031.1, 109 aa)
- RpmA, Ribosomal protein L27 (COG0211): MFLW37_RS02390 (WP_011183338.1, 95 aa)
- RpmB, Ribosomal protein L28 (COG0227): MFLW37_RS01215 (WP_011183124.1, 66 aa)
- RpmC, Ribosomal protein L29 (COG0255): MFLW37_RS00685 (WP_011183028.1, 139 aa)
- RpmE, Ribosomal protein L31 (COG0254): MFLW37_RS03555 (WP_011183534.1, 92 aa)
- RpmF, Ribosomal protein L32 (COG0333): MFLW37_RS02175 (WP_011183295.1, 59 aa)
- RpmG, Ribosomal protein L33 (COG0267): MFLW37_RS00475 (WP_011182986.1, 54 aa)
- RpmH, Ribosomal protein L34 (COG0230): MFLW37_RS03810 (WP_011183579.1, 44 aa)
- RpmI, Ribosomal protein L35 (COG0291): MFLW37_RS01020 (WP_011183086.1, 64 aa)
- RpmJ, Ribosomal protein L36 (COG0257): MFLW37_RS00765 (WP_011183044.1, 37 aa)
Not found in this genome: RplY (COG1825), RpmD (COG1841)
